A KEGG organism pathway
Organism: Naasia aerilata (Prokaryotes > Bacteria > Actinomycetota > Naasia)
Derived from the reference map by orthology, which does not show that the pathway is active here.
Only part of this genome's gene assignments is listed here.

Reaction sequence 1 (genes listed for only part of it)
1. L-Glutamate => 4-Aminobutanoate. Reaction R00261.
2. 4-Aminobutanoate <=> Succinate semialdehyde. 4-Aminobutanoate + 2-Oxoglutarate <=> Succinate semialdehyde + L-Glutamate (R01648, EC 2.6.1.19). Catalysed by 4-aminobutyrate aminotransferase / (S)-3-amino-2-methylpropionate transaminase / 5-aminovalerate transaminase: GCM126_00770, GCM126_04180.
3. Succinate semialdehyde => Succinate. Succinate semialdehyde + NAD+ + H2O <=> Succinate + NADH + H+ (R00713, EC 1.2.1.16). Catalysed by succinate-semialdehyde dehydrogenase / glutarate-semialdehyde dehydrogenase: GCM126_04330, gabD1 (GCM126_11860), GCM126_34010. Alternatively: Succinate semialdehyde + NADP+ + H2O <=> Succinate + NADPH + H+ (R00714, EC 1.2.1.16, 1.2.1.79). Catalysed by succinate-semialdehyde dehydrogenase / glutarate-semialdehyde dehydrogenase: GCM126_04330, gabD1, GCM126_34010.

Further reactions
- Acetyl-CoA <=> Acetoacetyl-CoA. 2 Acetyl-CoA <=> CoA + Acetoacetyl-CoA (R00238, EC 2.3.1.9). Catalysed by acetyl-CoA C-acetyltransferase: fadA3 (GCM126_00170), GCM126_03450, GCM126_34130, GCM126_36270.
- Acetoacetate <=> (R)-3-Hydroxybutanoate. (R)-3-Hydroxybutanoate + NAD+ <=> Acetoacetate + NADH + H+ (R01361, EC 1.1.1.30). Catalysed by 3-hydroxybutyrate dehydrogenase: GCM126_07060.
- Acetoacetate <=> Acetoacetyl-CoA. Succinyl-CoA + Acetoacetate <=> Succinate + Acetoacetyl-CoA (R00410, EC 2.8.3.5). Catalysed by 3-oxoacid CoA-transferase subunit A: GCM126_03380; 3-oxoacid CoA-transferase subunit B: GCM126_03370.
- Succinate <=> Fumarate. Quinone + Succinate <=> Hydroquinone + Fumarate (R02164, EC 1.3.5.1). Catalysed by succinate dehydrogenase flavoprotein subunit: GCM126_17490; succinate dehydrogenase iron-sulfur subunit: GCM126_17480.
- Pyruvate => (S)-2-Acetolactate. (S)-2-Acetolactate + CO2 <=> 2 Pyruvate (R00226, EC 2.2.1.6). Catalysed by acetolactate synthase I/II/III large subunit: GCM126_09660, GCM126_20090; acetolactate synthase I/III small subunit: ilvH (GCM126_20100).
- Crotonoyl-CoA <=> (S)-3-Hydroxybutanoyl-CoA. (S)-3-Hydroxybutanoyl-CoA <=> Crotonoyl-CoA + H2O (R03026, EC 4.2.1.17). Catalysed by enoyl-CoA hydratase: paaG_1 (GCM126_00160).
- (S)-3-Hydroxybutanoyl-CoA <=> Acetoacetyl-CoA. (S)-3-Hydroxybutanoyl-CoA + NADP+ <=> Acetoacetyl-CoA + NADPH + H+ (R01976, EC 1.1.1.157). Catalysed by 3-hydroxybutyryl-CoA dehydrogenase: GCM126_04550, GCM126_14040.

Name of this pathway: Butanoate metabolism - Naasia aerilata
KEGG pathway naei00650
Class: Metabolism > Carbohydrate metabolism
